Pathway: Efferocytosis - Agrobacterium larrymoorei
KEGG pathway alf04148
Organism: Agrobacterium larrymoorei (Prokaryotes > Bacteria > Alphaproteobacteria > Agrobacterium)
The steps and any description are KEGG's general ones. This genome's genes are matched to them by orthology.
Class: Cellular Processes > Transport and catabolism

[Genes]
* rocF (CFBP5473_20465): arginase [K01476; EC 3.5.3.1]
* rocF (CFBP5473_23925): arginase [K01476; EC 3.5.3.1]
* CFBP5473_02850: type III PLP-dependent enzyme [K01581; EC 4.1.1.17]
* petA (CFBP5473_04740): ubiquinol-cytochrome c reductase iron-sulfur subunit [K00411; EC 7.1.1.8]
